Organism: Klebsiella pneumoniae subsp. pneumoniae HS11286. Proteins placed by automatic annotation (unreviewed entries).

Sub-pathway: 2-hydroxy-3-oxobutyl phosphate from D-ribulose 5-phosphate
Step 1 of 1: 3,4-dihydroxy-2-butanone-4-phosphate synthase (EC 4.1.99.12). Genes: ribB (KPHS_45810, A0A0H3H374)
  D-ribulose 5-phosphate = (2S)-2-hydroxy-3-oxobutyl phosphate + formate + H(+) [RHEA:18457]

Sub-pathway: 5-amino-6-(D-ribitylamino)uracil from GTP
Step 1 of 4: GTP cyclohydrolase II (EC 3.5.4.25). Genes: ribA (KPHS_21800, A0A0H3GND7)
  GTP + 4 H2O = 2,5-diamino-6-hydroxy-4-(5-phosphoribosylamino)-pyrimidine + formate + 2 phosphate + 3 H(+) [RHEA:23704]
Step 2 of 4: diaminohydroxyphosphoribosylaminopyrimidine deaminase (EC 3.5.4.26); 5-amino-6-(5-phosphoribosylamino)uracil reductase (EC 1.1.1.193). Genes: KPHS_11060 (A0A0H3GSM9)
  2,5-diamino-6-hydroxy-4-(5-phosphoribosylamino)-pyrimidine + H2O + H(+) = 5-amino-6-(5-phospho-D-ribosylamino)uracil + NH4(+) [RHEA:21868]
  5-amino-6-(5-phospho-D-ribitylamino)uracil + NADP(+) = 5-amino-6-(5-phospho-D-ribosylamino)uracil + NADPH + H(+) [RHEA:17845]

Sub-pathway: riboflavin from 2-hydroxy-3-oxobutyl phosphate and 5-amino-6-(D-ribitylamino)uracil
Step 1 of 2: 6,7-dimethyl-8-ribityllumazine synthase (EC 2.5.1.78). Genes: ribH (KPHS_11070, A0A0H3GJ29)
  (2S)-2-hydroxy-3-oxobutyl phosphate + 5-amino-6-(D-ribitylamino)uracil = 6,7-dimethyl-8-(1-D-ribityl)lumazine + phosphate + 2 H2O + H(+) [RHEA:26152]
Step 2 of 2: riboflavin synthase (EC 2.5.1.9). Genes: KPHS_29810 (A0A0H3GYZ0)
  2 6,7-dimethyl-8-(1-D-ribityl)lumazine + H(+) = 5-amino-6-(D-ribitylamino)uracil + riboflavin [RHEA:20772]

Pathway: riboflavin biosynthesis (cofactor biosynthesis) in Klebsiella pneumoniae subsp. pneumoniae HS11286.
